L-proline degradation into L-glutamate in Frieseomelitta varia

Class: Amino-acid degradation. Proteins placed by automatic annotation (unreviewed entries).

Sub-pathway: L-glutamate from L-proline
Step 2 of 2: L-glutamate gamma-semialdehyde dehydrogenase (EC 1.2.1.88). Genes: E2986_07320 (A0A833VU41)
  L-glutamate 5-semialdehyde + NAD(+) + H2O = L-glutamate + NADH + 2 H(+) [RHEA:30235]
